Organism: candidate division MSBL1 archaeon SCGC-AAA259I09. Proteins placed by automatic annotation (unreviewed entries).

Sub-pathway: chorismate from D-erythrose 4-phosphate and phosphoenolpyruvate
Step 3 of 7: 3-dehydroquinate dehydratase (EC 4.2.1.10). Genes: aroD (AKJ37_02335, A0A133UUG0)
  3-dehydroquinate = 3-dehydroshikimate + H2O [RHEA:21096]
Step 4 of 7: shikimate dehydrogenase (NADP(+)) (EC 1.1.1.25). Genes: aroE (AKJ37_02330, A0A133UU63)
  shikimate + NADP(+) = 3-dehydroshikimate + NADPH + H(+) [RHEA:17737]
Step 5 of 7: shikimate kinase (EC 2.7.1.71). Genes: aroK (AKJ37_02360, A0A133UUD2)
  shikimate + ATP = 3-phosphoshikimate + ADP + H(+) [RHEA:13121]
Step 6 of 7: 3-phosphoshikimate 1-carboxyvinyltransferase (EC 2.5.1.19). Genes: aroA (AKJ37_02350, A0A133UU87)
  3-phosphoshikimate + phosphoenolpyruvate = 5-O-(1-carboxyvinyl)-3-phosphoshikimate + phosphate [RHEA:21256]
Step 7 of 7: chorismate synthase (EC 4.2.3.5). Genes: aroC (AKJ37_02355, A0A133UUG4)
  5-O-(1-carboxyvinyl)-3-phosphoshikimate = chorismate + phosphate [RHEA:21020]

Pathway: chorismate biosynthesis (metabolic intermediate biosynthesis) in candidate division MSBL1 archaeon SCGC-AAA259I09.
